Siroheme biosynthesis in Tuwongella immobilis

Class: Porphyrin-containing compound metabolism. Proteins placed by automatic annotation (unreviewed entries).

Sub-pathway: sirohydrochlorin from precorrin-2
Step 1 of 1: precorrin-2 dehydrogenase (EC 1.3.1.76). Genes: GMBLW1_41590 (A0A6C2YUC3)
  precorrin-2 + NAD(+) = sirohydrochlorin + NADH + 2 H(+) [RHEA:15613]
